AGORA2 Lysinibacillus sphaericus OT4b49, a genome-scale metabolic model of Lysinibacillus sphaericus OT4b49: subsystems with one or two reactions
Reactions are grouped by the subsystem they have in other AGORA2 strains.

Benzoate degradation
- 2-Hydroxymuconate ⇌ 4-Oxalocrotonate in the cytoplasm. 4-oxalocrotonate tautomerase (EC 5.3.2.6), encoded by Lysinibacillus_sphaericus_OT4b49__.RAST.CDS.4471.

Carbon fixation pathways in prokaryotes
- 3-hydroxypropanoyl-CoA(4-) ⇌ H2O + acryloyl-CoA(4-) in the cytoplasm. 3-Hydroxypropionyl-CoA hydro-lyase, encoded by Lysinibacillus_sphaericus_OT4b49__.RAST.CDS.1690 or Lysinibacillus_sphaericus_OT4b49__.RAST.CDS.1806 or Lysinibacillus_sphaericus_OT4b49__.RAST.CDS.290 or Lysinibacillus_sphaericus_OT4b49__.RAST.CDS.2831 or Lysinibacillus_sphaericus_OT4b49__.RAST.CDS.4430.

Aminobenzoate degradation
- 4-nitrophenyl phosphate(2-) + H2O → H+ + phosphate + 4-Hydroxynitrobenzene, p-Nitrophenol in the cytoplasm. 4-Nitrophenyl phosphate phosphohydrolase (EC 3.1.3.1, 3.1.3.2, 3.1.3.41), encoded by Lysinibacillus_sphaericus_OT4b49__.RAST.CDS.4311 or Lysinibacillus_sphaericus_OT4b49__.RAST.CDS.3208.
- Benzamide + H2O → benzoate + Ammonium in the cytoplasm. Acylamide aminohydrolase (EC 3.5.1.4), encoded by Lysinibacillus_sphaericus_OT4b49__.RAST.CDS.4436.

Pentose and glucuronate interconversions
- L-arabinitol + NADP+ ⇌ L-arabinose + H+ + NADPH in the cytoplasm. L-arabinitol:NADP oxidoreductase (EC 1.1.1.21), encoded by Lysinibacillus_sphaericus_OT4b49__.RAST.CDS.4140 or Lysinibacillus_sphaericus_OT4b49__.RAST.CDS.3319 or Lysinibacillus_sphaericus_OT4b49__.RAST.CDS.3754.

Phosphonate and phosphinate metabolism
- (2-Aminoethyl)phosphonate + Pyruvate → L-alanine + Phosphonoacetaldehyde in the cytoplasm. 2 aminoethylphosphonate pyruvate transaminase (EC 2.6.1.37), encoded by Lysinibacillus_sphaericus_OT4b49__.RAST.CDS.230.

Others
- NG,NG-Dimethyl-L-arginine + H2O ⇌ L-citrulline + Dimethylamine in the cytoplasm. NG,NG-Dimethyl-L-arginine dimethylamidohydrolase (EC 3.5.3.18), encoded by Lysinibacillus_sphaericus_OT4b49__.RAST.CDS.365 or Lysinibacillus_sphaericus_OT4b49__.RAST.CDS.366.
- H2O + Peptide-L-methionine + Oxidized thioredoxin ⇌ Peptide-L-methionine (R)-S-oxide + Reduced thioredoxin in the cytoplasm. Peptide-methionine thioredoxin-disulfide S-oxidoreductase, encoded by Lysinibacillus_sphaericus_OT4b49__.RAST.CDS.1577.

tRNA Charging
- L-Glutamyl-tRNA(Glu) + H+ + NADPH → L-Glutamate 1-semialdehyde + NADP+ + tRNA (Glu) in the cytoplasm. glutamyl-tRNA reductase (EC 1.2.1.70), encoded by Lysinibacillus_sphaericus_OT4b49__.RAST.CDS.2738.
- ATP + L-glutamate + tRNA (Glu) → AMP + L-Glutamyl-tRNA(Glu) + Diphosphate in the cytoplasm. Glutamyl-tRNA synthetase (EC 6.1.1.17), encoded by Lysinibacillus_sphaericus_OT4b49__.RAST.CDS.3917.

Lipopolysaccharide biosynthesis
- D-Glycero-D-manno-heptose 1,7-bisphosphate + H2O → D-Glycero-D-manno-heptose 1-phosphate + phosphate in the cytoplasm. D-glycero-D-manno-heptose 1,7-bisphosphate phosphatase (EC 3.1.3.82, 3.1.3.83), encoded by Lysinibacillus_sphaericus_OT4b49__.RAST.CDS.3118.
- dTDP-4-dehydro-6-deoxy-L-mannose(2-) + H+ + NADPH ⇌ dTDP-L-rhamnose + NADP+ in the cytoplasm. dTDP-4-dehydrorhamnose reductase, reversible (EC 1.1.1.133), encoded by Lysinibacillus_sphaericus_OT4b49__.RAST.CDS.2297.

Ascorbate and aldarate metabolism
- L-ascorbate + H+ ⇌ L-xylo-Hexulonolactone in the cytoplasm. L-gulono-1,4-lactone oxidase (EC 1.1.3.8), encoded by Lysinibacillus_sphaericus_OT4b49__.RAST.CDS.2234.
- L-gulono-1,4-lactone + O2 → Hydrogen peroxide + L-xylo-Hexulonolactone in the cytoplasm. L-gulono-1,4-lactone oxidase (EC 1.1.3.8), encoded by Lysinibacillus_sphaericus_OT4b49__.RAST.CDS.2234.

Miscellaneous
- CO2 + H2O ⇌ H+ + Bicarbonate in the cytoplasm. Carboxylic Acid Dissociation (EC 4.2.1.1), encoded by Lysinibacillus_sphaericus_OT4b49__.RAST.CDS.3390.

Biosynthesis of siderophore group nonribosomal peptides
- H2O + Isochorismate → 2,3-Dihydro-2,3-dihydroxybenzoate + Pyruvate in the cytoplasm. isochorismatase (EC 3.3.2.1), encoded by Lysinibacillus_sphaericus_OT4b49__.RAST.CDS.2507 or Lysinibacillus_sphaericus_OT4b49__.RAST.CDS.1328 or Lysinibacillus_sphaericus_OT4b49__.RAST.CDS.1226.
- Isochorismate → Pyruvate + Salicylic acid, o-Hydroxybenzoic acid in the cytoplasm. Isochorismate pyruvate-lyase (salicylate-forming) (EC 4.1.99.-), encoded by Lysinibacillus_sphaericus_OT4b49__.RAST.CDS.911.

Nitrogen metabolism
- NADH + 2 Nitric oxide + 2 O2 → H+ + NAD+ + 2 Nitrate in the cytoplasm. nitric oxide dioxygenase (EC 1.14.12.17), encoded by Lysinibacillus_sphaericus_OT4b49__.RAST.CDS.3689.
- NADPH + 2 Nitric oxide + 2 O2 → H+ + NADP+ + 2 Nitrate in the cytoplasm. nitric oxide dioxygenase (EC 1.14.12.17), encoded by Lysinibacillus_sphaericus_OT4b49__.RAST.CDS.3689.

Naphthalene degradation
- 2-Methylnaphthalene + Fumarate → Naphthyl-2-methyl-succinic acid in the cytoplasm. Spore photoproduct lyase (EC 4.1.99.-), encoded by Lysinibacillus_sphaericus_OT4b49__.RAST.CDS.911.

Aminophosphonate metabolism
- H2O + Phosphonoacetaldehyde → Acetaldehyde + phosphate in the cytoplasm. phosphonoacetaldehyde hydrolase (EC 3.11.1.1), encoded by Lysinibacillus_sphaericus_OT4b49__.RAST.CDS.231.

Oxidative phosphorylation
- H2O + Diphosphate → H+ + 2 phosphate in the cytoplasm. Inorganic Diphosphatase (EC 3.6.1.1), encoded by Lysinibacillus_sphaericus_OT4b49__.RAST.CDS.3247 or Lysinibacillus_sphaericus_OT4b49__.RAST.CDS.3620.

Lipoate metabolism
- ATP + Lipoate ⇌ lipoyl-AMP(1-) + Diphosphate in the cytoplasm. RE1944 (EC 2.3.1.65), encoded by Lysinibacillus_sphaericus_OT4b49__.RAST.CDS.3260.